293424.17 (emmamglass/bacterialvaginosis_interactions): genome-scale metabolic model of uncultured Gardnerella sp.
File 293424.17.sbml in the GitHub repository emmamglass/bacterialvaginosis_interactions.

The model has 707 reactions, 747 metabolites and 359 genes. Metabolites by compartment: cytosol 672, extracellular 75.
The model file names no subsystems; reactions are grouped by the subsystem or pathway that their identifiers have in BiGG, VMH, KEGG or MetaCyc, so a group may be only a fragment of its pathway.

Subsystems (reactions, genes):
- Reactions with no subsystem: 92, 42
- Exchange and demand reactions: 76, 0
- Transport: 68, 0
- Purine metabolism: 56, 55
- Fatty acid biosynthesis: 33, 5
- Pyrimidine metabolism: 32, 33
- Glycolysis / Gluconeogenesis: 15, 21
- Phenylalanine, tyrosine and tryptophan biosynthesis: 14, 12
- Pentose phosphate pathway: 13, 17
- Arginine and proline metabolism: 13, 10
- Nicotinate and nicotinamide metabolism: 12, 11
- Cysteine and methionine metabolism: 12, 16
- Amino sugar and nucleotide sugar metabolism: 11, 8
- One carbon pool by folate: 11, 7
- Folate biosynthesis: 10, 6
- Glycine, serine and threonine metabolism: 10, 10
- Terpenoid backbone biosynthesis: 9, 7
- Starch and sucrose metabolism: 9, 13
- Peptidoglycan biosynthesis: 8, 6
- Thiamine metabolism: 8, 7
- Pantothenate and CoA biosynthesis: 8, 5
- Porphyrin and chlorophyll metabolism: 8, 10
- Alanine, aspartate and glutamate metabolism: 7, 12
- Glycerophospholipid metabolism: 7, 6
- Drug metabolism - other enzymes: 6, 6
- Sphingolipid metabolism: 5, 5
- Tyrosine metabolism: 5, 5
- Phenylalanine metabolism: 5, 7
- Galactose metabolism: 5, 11
- Selenocompound metabolism: 4, 9
- Glycerolipid metabolism: 4, 6
- Pyruvate metabolism: 4, 4
- Lysine biosynthesis: 4, 7
- Riboflavin metabolism: 4, 4
- Streptomycin biosynthesis: 4, 5
- Fructose and mannose metabolism: 4, 4
- Glyoxylate and dicarboxylate metabolism: 4, 3
- Valine, leucine and isoleucine degradation: 4, 3
- Aminobenzoate degradation: 3, 2
- Valine, leucine and isoleucine biosynthesis: 3, 4
- Propanoate metabolism: 3, 3
- Taurine and hypotaurine metabolism: 3, 2
- Carbon fixation in photosynthetic organisms: 3, 4
- Citrate cycle (TCA cycle): 3, 4
- Methane metabolism: 3, 3
- Vitamin B6 metabolism: 3, 2
- Drug metabolism - cytochrome P450: 3, 1
- D-Glutamine and D-glutamate metabolism: 3, 2
- Aminoacyl-tRNA biosynthesis: 2, 4
- Biotin metabolism: 2, 2
- molybdenum cofactor biosynthesis: 2, 4
- D-Alanine metabolism: 2, 3
- Nitrogen metabolism: 2, 4
- Ubiquinone and other terpenoid-quinone biosynthesis: 2, 2
- Tryptophan metabolism: 2, 2
- Glutathione metabolism: 2, 1
- Fatty Acid Degradation: 2, 3
- Inositol phosphate metabolism: 2, 1
- Chloroalkane and chloroalkene degradation: 2, 3
- Naphthalene degradation: 2, 2
- Cyanoamino acid metabolism: 2, 1
- Butanoate metabolism: 2, 2
- Carotenoid biosynthesis: 2, 0
- hypotaurine degradation: 2, 0
- pyoverdine I biosynthesis: 2, 0
- archaetidylserine and archaetidylethanolamine biosynthesis: 2, 0
- Steroid hormone biosynthesis: 1, 1
- Butirosin and neomycin biosynthesis: 1, 1
- lactose degradation II: 1, 4
- Biosynthesis of ansamycins: 1, 2
- cyanate degradation: 1, 1
- Fatty acid elongation: 1, 1
- Metabolism of xenobiotics by cytochrome P450: 1, 1
- Retinol metabolism: 1, 1
- phenazine-1-carboxylate biosynthesis: 1, 1
- base-degraded thiamine salvage: 1, 1
- ribose phosphorylation: 1, 1
- superpathway of seleno-compound metabolism: 1, 2
- Styrene degradation: 1, 1
- Synthesis and degradation of ketone bodies: 1, 1
- Pentose and glucuronate interconversions: 1, 1
- enterobacterial common antigen biosynthesis: 1, 1
- Sulfur metabolism: 1, 1
- Phenylpropanoid biosynthesis: 1, 1
- Chlorocyclohexane and chlorobenzene degradation: 1, 1
- Limonene and pinene degradation: 1, 1
- Caprolactam degradation: 1, 1
- Ascorbate and aldarate metabolism: 1, 1
- nitrate reduction V (assimilatory): 1, 0
- poly(ribitol phosphate) wall teichoic acid biosynthesis I (B. subtilis): 1, 0
- pyrimidine deoxyribonucleotides de novo biosynthesis II: 1, 0
- L-methionine biosynthesis IV (archaea): 1, 0
- superpathway of ergosterol biosynthesis I: 1, 0
- superpathway of phospholipid biosynthesis I (bacteria): 1, 0
- cellulose degradation I (cellulosome): 1, 0
- indole-3-acetate degradation: 1, 0
- nitrite-dependent anaerobic methane oxidation: 1, 0
- nitrogen fixation II (flavodoxin): 1, 0
- fructoselysine and psicoselysine degradation: 1, 0
- superpathay of heme b biosynthesis from glutamate: 1, 0
- iron reduction and absorption: 1, 0
- 1,3-propanediol biosynthesis (engineered): 1, 0
- hydrogen production I: 1, 0

Biomass reaction Biomass Reaction: 0.4 Protein biosynthesis + 0.15 RNA transcription + 0.05 DNA replication + 0.05 Lipid + 0.2 Cell Wall polymer + 0.2 Cofactor Pool + 20 H2O + 20 ATP => Biomass + 20 ADP + 20 Phosphate